Organism: Beta vulgaris subsp. vulgaris
Source: MapMan bin assignment (MapMan store resource 534)

Genes assigned to this bin (1):
- bv_008190_wutd

MapMan bin: RNA processing > RNA modification > tRNA maturation > tRNA pseudouridylation > tRNA pseudouridine synthase (Pus10)
Identifier: 16.2.4.8.5
Parent bin: RNA processing > RNA modification > tRNA maturation > tRNA pseudouridylation
